Phytoene biosynthesis in Plantibacter flavus

Class: Carotenoid biosynthesis. Proteins placed by automatic annotation (unreviewed entries).

Other members. Genes: EDD42_0566 (A0A3N2BZ23)
